Target: Acot12
Organism: Rattus norvegicus (translated from human by orthology)
Evidence: text mining, prediction, high-throughput screens or automatic expansion of pathway diagrams; not curated as such by hand
Identifier: A0A0G2KAU8

Text-mined or predicted regulation:
1. Transcription factors without a cited paper, each regulates transcription of Acot12: A6HL66 [ReMap, DoRothEA confidence D]; Egr1, Esr1, Foxa1, Gata3, Hnf4a [PAZAR, DoRothEA confidence D]